Phosphatidylglycerol biosynthesis in Burkholderia thailandensis E264

Class: Phospholipid metabolism. Proteins placed by automatic annotation (unreviewed entries).

Sub-pathway: phosphatidylglycerol from CDP-diacylglycerol
Step 2 of 2: phosphatidylglycerophosphatase (EC 3.1.3.27). Genes: BTH_I1187 (Q2SZB5)
  a 1,2-diacyl-sn-glycero-3-phospho-(1'-sn-glycero-3'-phosphate) + H2O = a 1,2-diacyl-sn-glycero-3-phospho-(1'-sn-glycerol) + phosphate [RHEA:33751]
